Heparin biosynthesis in Capitella teleta

Class: Glycan metabolism. Proteins placed by automatic annotation (unreviewed entries).

Member: heparosan-N-sulfate-glucuronate 5-epimerase (EC 5.1.3.17). Genes: CapteG225290 (R7TXX8), CapteG116543 (R7V3X0)
  [heparosan-N-sulfate](n) = [heparan-N-sulfate](n) [RHEA:20197]
Other members. Genes: CapteG225180 (R7VE08)
